Organism: Leptospira sarikeiensis. Proteins placed by automatic annotation (unreviewed entries).

Sub-pathway: heme O from protoheme
Step 1 of 1: heme o synthase (EC 2.5.1.141). Genes: cyoE (EHQ64_04430, A0A4R9KBH6)
  heme b + (2E,6E)-farnesyl diphosphate + H2O = Fe(II)-heme o + diphosphate [RHEA:28070]

Pathway: heme O biosynthesis (porphyrin-containing compound metabolism) in Leptospira sarikeiensis.
